A KEGG organism pathway
Organism: Serratia proteamaculans (Prokaryotes > Bacteria > Enterobacteria > Serratia)
Derived from the reference map by orthology, which does not show that the pathway is active here.

Reactions
* Palmitoyl-CoA => Hexadecanoic acid. Palmitoyl-CoA + H2O <=> CoA + Hexadecanoic acid (R01274, EC 3.1.2.2, 3.1.2.20, 3.1.2.-). Catalysed by acyl-CoA thioesterase I: Spro_1157; acyl-CoA thioesterase II: Spro_1111; acyl-CoA thioesterase: Spro_2678.

The pathway described above: Biosynthesis of unsaturated fatty acids - Serratia proteamaculans
KEGG pathway spe01040
Class: Metabolism > Lipid metabolism
